Propanoate metabolism in Enterobacter cloacae ERR2221156
Subsystem of AGORA2 Enterobacter cloacae ERR2221156, a genome-scale metabolic model of Enterobacter cloacae ERR2221156, version 2.01. It holds 6 reactions and 12 genes.

reaction | equation | compartment | EC | gene rule | PMID
AACOAT: Acetoacetyl Coenzyme A:Acetate Coa-Transferase | Acetoacetate + ATP + CoA → Acetoacetyl-CoA + AMP + Diphosphate | cytosol | 6.2.1.16 | unknown gene and ERR2221156.contigs.RAST.CDS.4273 | -
MICITDr: 2-Methylisocitrate Dehydratase | (Z)-but-2-ene-1,2,3-tricarboxylate + H2O ⇌ (2S,3R)-3-hydroxybutane-1,2,3-tricarboxylate | cytosol | 4.2.1.99 | ERR2221156.contigs.RAST.CDS.3570 | -
OBTFL: 2-Oxobutanoate formate lyase | 2-Oxobutanoate + CoA → Formate + Propanoyl-CoA | cytosol | 2.3.1.54 | (ERR2221156.contigs.RAST.CDS.2875 or ERR2221156.contigs.RAST.CDS.4652 or ERR2221156.contigs.RAST.CDS.2057 or ERR2221156.contigs.RAST.CDS.403 or ERR2221156.contigs.RAST.CDS.2924 or ERR2221156.contigs.RAST.CDS.1311) or ERR2221156.contigs.RAST.CDS.4652 | -
PTA2: Phosphate acetyltransferase | phosphate + Propanoyl-CoA → CoA + Propanoyl phosphate | cytosol | 2.3.1.8 | ERR2221156.contigs.RAST.CDS.2578 | -
PPAKr: Propionate kinase | ADP + Propanoyl phosphate ⇌ ATP + Propionate | cytosol | 2.7.2.1 | (ERR2221156.contigs.RAST.CDS.2577 or ERR2221156.contigs.RAST.CDS.4653) or ERR2221156.contigs.RAST.CDS.4653 | -
ACCOAL: Acetate Coenzyme A Ligase (ADP-Forming) | ATP + CoA + Propionate → ADP + phosphate + Propanoyl-CoA | cytosol | 6.2.1.13 | unknown gene and ERR2221156.contigs.RAST.CDS.1479 | -

Genes: ERR2221156.contigs.RAST.CDS.4273, ERR2221156.contigs.RAST.CDS.1479, ERR2221156.contigs.RAST.CDS.3570, ERR2221156.contigs.RAST.CDS.2875, ERR2221156.contigs.RAST.CDS.4652, ERR2221156.contigs.RAST.CDS.2057, ERR2221156.contigs.RAST.CDS.403, ERR2221156.contigs.RAST.CDS.2924, ERR2221156.contigs.RAST.CDS.1311, ERR2221156.contigs.RAST.CDS.2577, ERR2221156.contigs.RAST.CDS.4653, ERR2221156.contigs.RAST.CDS.2578